A KEGG organism pathway
Organism: Yamadazyma tenuis (Eukaryotes > Fungi > Ascomycetes > Pichiomycetes)
Derived from the reference map by orthology, which does not show that the pathway is active here.

Genes:
- PSN45_003613 (18250132): flap endonuclease-1 [K04799; EC 3.1.-.-]
- LIG4 (18248553): DNA ligase (ATP) [K10777; EC 6.5.1.1]
- CAS1 (18249156): ATP-dependent DNA helicase 2 subunit 1 [K10884]
- YKU80 (18246137): ATP-dependent DNA helicase 2 subunit 2 [K10885]

Name of this pathway: Non-homologous end-joining - Yamadazyma tenuis
KEGG pathway cten03450
Class: Genetic Information Processing > Replication and repair

Nonhomologous end joining (NHEJ) eliminates DNA double-strand breaks (DSBs) by direct ligation. NHEJ involves binding of the KU heterodimer to double-stranded DNA ends, recruitment of DNA-PKcs (MRX complex in yeast), processing of ends, and recruitment of the DNA ligase IV (LIG4)-XRCC4 complex, which brings about ligation. A recent study shows that bacteria accomplish NHEJ using just two proteins (Ku and DNA ligase), whereas eukaryotes require many factors. NHEJ repairs DSBs at all stages of the cell cycle, bringing about the ligation of two DNA DSBs without the need for sequence homology, and so is error-prone.
